Organism: Deinococcus cellulosilyticus NBRC 106333 = KACC 11606. Proteins placed by automatic annotation (unreviewed entries).

Sub-pathway: 7,8-diaminononanoate from 8-amino-7-oxononanoate (SAM route)
Step 1 of 1: adenosylmethionine--8-amino-7-oxononanoate transaminase (EC 2.6.1.62). Genes: bioA (DC3_16930, A0A511N0T2)
  (8S)-8-amino-7-oxononanoate + S-adenosyl-L-methionine = S-adenosyl-4-methylsulfanyl-2-oxobutanoate + (7R,8S)-7,8-diammoniononanoate [RHEA:16861]

Sub-pathway: biotin from 7,8-diaminononanoate
Step 1 of 2: dethiobiotin synthase (EC 6.3.3.3). Genes: bioD (DC3_16920, A0A511N0S2)
  (7R,8S)-7,8-diammoniononanoate + CO2 + ATP = (4R,5S)-dethiobiotin + ADP + phosphate + 3 H(+) [RHEA:15805]
Step 2 of 2: biotin synthase (EC 2.8.1.6). Genes: bioB (DC3_07220, A0A511MY76)
  (4R,5S)-dethiobiotin + (sulfur carrier)-SH + 2 reduced [2Fe-2S]-[ferredoxin] + 2 S-adenosyl-L-methionine = (sulfur carrier)-H + biotin + 2 5'-deoxyadenosine + 2 L-methionine + 2 oxidized [2Fe-2S]-[ferredoxin] [RHEA:22060]

Pathway: biotin biosynthesis (cofactor biosynthesis) in Deinococcus cellulosilyticus NBRC 106333 = KACC 11606.
